One subsystem of Path2Models BMID000000140258, a genome-scale metabolic model of Branchiostoma floridae: 3 reactions and 2 genes.
The model assigns no subsystems; reactions are grouped by the KEGG pathway of their KEGG reaction, so a group may be only a fragment of its pathway. Arrows are two-way because the pipeline did not curate directions.

1. farnesyl-diphosphate:farnesyl-diphosphate farnesyltransferase, EC 2.5.1.-, 2.5.1.103, 2.5.1.21, 2.5.1.96
   2 Farnesyl diphosphate ⇌ diphosphate(3-) + presqualene diphosphate  (intracellular)
   Genes: BRAFLDRAFT_198742

2. presqualene-diphosphate diphosphate-lyase (reducing, squalene-forming), EC 1.3.1.-, 1.3.1.96, 2.5.1.21
   H(+) + presqualene diphosphate + NADPH ⇌ diphosphate(3-) + squalene + NADP(+)  (intracellular)
   Genes: BRAFLDRAFT_198742

3. squalene,NADPH:oxygen oxidoreductase (2,3-epoxidizing), EC 1.14.13.132, 1.14.99.7
   H(+) + squalene + dioxygen + NADPH ⇌ (S)-2,3-epoxysqualene + H2O + NADP(+)  (intracellular)
   Genes: BRAFLDRAFT_288182

Genes: BRAFLDRAFT_198742, BRAFLDRAFT_288182

Subsystem: Sesquiterpenoid and triterpenoid biosynthesis